A KEGG organism pathway
Organism: Macrococcus psychrotolerans (Prokaryotes > Bacteria > Bacilli > Macrococcus)
Derived from the reference map by orthology, which does not show that the pathway is active here.
Only part of this genome's gene assignments is listed here.

[Reactions]
* L-Aspartate => 4-Phospho-L-aspartate. ATP + L-Aspartate <=> ADP + 4-Phospho-L-aspartate (R00480, EC 2.7.2.4). Catalysed by aspartate kinase: QA539_05005, QA539_05400.
* Pyruvate + L-Aspartate 4-semialdehyde => (2S,4S)-4-Hydroxy-2,3,4,5-tetrahydrodipicolinate. L-Aspartate 4-semialdehyde + Pyruvate <=> (2S,4S)-4-Hydroxy-2,3,4,5-tetrahydrodipicolinate + H2O (R10147, EC 4.3.3.7). Catalysed by 4-hydroxy-tetrahydrodipicolinate synthase: dapA (QA539_05410).
* (2S,4S)-4-Hydroxy-2,3,4,5-tetrahydrodipicolinate => 2,3,4,5-Tetrahydrodipicolinate. 2,3,4,5-Tetrahydrodipicolinate + NAD+ + H2O <=> (2S,4S)-4-Hydroxy-2,3,4,5-tetrahydrodipicolinate + NADH + H+ (R04198, EC 1.17.1.8). Catalysed by 4-hydroxy-tetrahydrodipicolinate reductase: dapB (QA539_05415).
* (2S,4S)-4-Hydroxy-2,3,4,5-tetrahydrodipicolinate => 2,3,4,5-Tetrahydrodipicolinate. 2,3,4,5-Tetrahydrodipicolinate + NADP+ + H2O <=> (2S,4S)-4-Hydroxy-2,3,4,5-tetrahydrodipicolinate + NADPH + H+ (R04199, EC 1.17.1.8). Catalysed by 4-hydroxy-tetrahydrodipicolinate reductase: dapB.

[Other genes on the map]
* QA539_05405: aspartate-semialdehyde dehydrogenase [K00133; EC 1.2.1.11]

The pathway described above: Monobactam biosynthesis - Macrococcus psychrotolerans
KEGG pathway mpsh00261
Class: Metabolism > Biosynthesis of other secondary metabolites
